Organism: Danio rerio

Receptors in cell-cell communication lists:
- pdgfra (Platelet-derived growth factor receptor alpha): listed by CellChatDB; PDGF signalling; secreted signaling; PMID 15207812
- pdgfrb: listed by CellChatDB; PDGF signalling; secreted signaling; PMID 15207812

Ligand: pdgfab